EMBL GEMs Kytococcus aerolatus DSM 22179: Transport, Outer Membrane Porin
Organism: Kytococcus aerolatus DSM 22179
70 reactions and 1 gene.
The model file names no subsystems; reactions are grouped by the subsystem or pathway that their identifiers have in BiGG, VMH, KEGG or MetaCyc, so a group may be only a fragment of its pathway.

1. Acetoacetate transport via diffusion (extracellular to periplasm)
   Acetoacetate [extracellular space] ⇌ Acetoacetate [periplasm]

2. Acetate transport via diffusion (extracellular to periplasm)
   Acetate [extracellular space] ⇌ Acetate [periplasm]
   Genes: WP_088819081.1

3. AMP transport via diffusion (extracellular to periplasm)
   AMP [extracellular space] ⇌ AMP [periplasm]

4. L-arginine transport via diffusion (extracellular to periplasm)
   L-Arginine [extracellular space] ⇌ L-Arginine [periplasm]

5. Arsenite transport via diffusion (extracellular to periplasm)
   Arsenite [extracellular space] ⇌ Arsenite [periplasm]

6. L-aspartate transport via diffusion (extracellular to periplasm)
   L-Aspartate [extracellular space] ⇌ L-Aspartate [periplasm]

7. Butyrate transport via diffusion (extracellular to periplasm)
   Butyrate (n-C4:0) [extracellular space] ⇌ Butyrate (n-C4:0) [periplasm]
   Genes: WP_088819081.1

8. Calcium (Ca+2) transport via diffusion (extracellular to periplasm), EC 3.6.3.8
   Calcium [extracellular space] ⇌ Calcium [periplasm]
   Genes: WP_088819081.1

9. Cadmium (Cd+2) transport via diffusion (extracellular to periplasm)
   Cadmium [extracellular space] ⇌ Cadmium [periplasm]
   Genes: WP_088819081.1

10. L-Cysteinylglycine transport via diffusion (extracellular to periplasm)
   Cys-Gly [extracellular space] ⇌ Cys-Gly [periplasm]

11. Choline transport via diffusion (extracellular to periplasm)
   Choline [extracellular space] ⇌ Choline [periplasm]

12. Chloride (Cl-1) transport via diffusion (extracellular to periplasm)
   Chloride [extracellular space] ⇌ Chloride [periplasm]
   Genes: WP_088819081.1

13. CMP transport via diffusion (extracellular to periplasm)
   CMP [extracellular space] ⇌ CMP [periplasm]

14. CO2 transport via diffusion (extracellular to periplasm)
   CO2 [extracellular space] ⇌ CO2 [periplasm]
   Genes: WP_088819081.1

15. Cobalt (Co+2) transport via diffusion (extracellular to periplasm)
   Co2+ [extracellular space] ⇌ Co2+ [periplasm]
   Genes: WP_088819081.1

16. L-carnitine transport via diffusion (extracellular to periplasm)
   L-Carnitine [extracellular space] ⇌ L-Carnitine [periplasm]

17. Copper (Cu+2) transport via diffusion (extracellular to periplasm)
   Cu2+ [extracellular space] ⇌ Cu2+ [periplasm]
   Genes: WP_088819081.1

18. Cytidine transport via diffusion (extracellular to periplasm)
   Cytidine [extracellular space] ⇌ Cytidine [periplasm]

19. D-Alanine transport via diffusion (extracellular to periplasm)
   D-Alanine [extracellular space] ⇌ D-Alanine [periplasm]

20. DAMP transport via diffusion (extracellular to periplasm)
   DAMP [extracellular space] ⇌ DAMP [periplasm]

21. Decanoate transport via diffusion (extracellular to periplasm)
   Decanoate (n-C10:0) [extracellular space] ⇌ Decanoate (n-C10:0) [periplasm]

22. DCMP transport via diffusion (extracellular to periplasm)
   DCMP [extracellular space] ⇌ DCMP [periplasm]

23. DGMP transport via diffusion (extracellular to periplasm)
   DGMP [extracellular space] ⇌ DGMP [periplasm]

24. Deoxyguanosine transport via diffusion (extracellular to periplasm)
   Deoxyguanosine [extracellular space] ⇌ Deoxyguanosine [periplasm]

25. D-lactate transport via diffusion (extracellular to periplasm)
   D-Lactate [extracellular space] ⇌ D-Lactate [periplasm]

26. DTMP transport via diffusion (extracellular to periplasm)
   DTMP [extracellular space] ⇌ DTMP [periplasm]

27. Ethanol transport via diffusion (extracellular to periplasm)
   Ethanol [extracellular space] ⇌ Ethanol [periplasm]
   Genes: WP_088819081.1

28. Iron (II) transport via diffusion (extracellular to periplasm)
   Fe2+ [extracellular space] ⇌ Fe2+ [periplasm]
   Genes: WP_088819081.1

29. Iron (III) transport via diffusion (extracellular to periplasm)
   Fe3+ [extracellular space] ⇌ Fe3+ [periplasm]
   Genes: WP_088819081.1

30. Formate transport via diffusion (extracellular to periplasm)
   Formate [extracellular space] ⇌ Formate [periplasm]
   Genes: WP_088819081.1

31. D-fructose transport via diffusion (extracellular to periplasm)
   D-Fructose [extracellular space] ⇌ D-Fructose [periplasm]

32. Glucose transport via diffusion (extracellular to periplasm)
   D-Glucose [extracellular space] ⇌ D-Glucose [periplasm]

33. D-glucuronat transport via diffusion (extracellular to periplasm)
   D-Glucuronate [extracellular space] ⇌ D-Glucuronate [periplasm]
   Genes: WP_088819081.1

34. Glycerol transport via diffusion (extracellular to periplasm)
   Glycerol [extracellular space] ⇌ Glycerol [periplasm]
   Genes: WP_088819081.1

35. GMP transport via diffusion (extracellular to periplasm)
   GMP [extracellular space] ⇌ GMP [periplasm]

36. Guanosine transport via diffusion (extracellular to periplasm)
   Guanosine [extracellular space] ⇌ Guanosine [periplasm]

37. H2O transport via diffusion (extracellular to periplasm)
   H2O [extracellular space] ⇌ H2O [periplasm]
   Genes: WP_088819081.1 (can also be spontaneous)

38. Hydrogen transport via diffusion (extracellular to periplasm)
   H2 [extracellular space] ⇌ H2 [periplasm]
   Genes: WP_088819081.1

39. Proton transport via diffusion (extracellular to periplasm)
   H+ [extracellular space] ⇌ H+ [periplasm]
   Genes: WP_088819081.1

40. Hypoxanthine transport via diffusion (extracellular to periplasm)
   Hypoxanthine [extracellular space] ⇌ Hypoxanthine [periplasm]
   Genes: WP_088819081.1

41. L-isoleucine transport via diffusion (extracellular to periplasm)
   L-Isoleucine [extracellular space] ⇌ L-Isoleucine [periplasm]
   Genes: WP_088819081.1

42. IMP transport via diffusion (extracellular to periplasm)
   IMP [extracellular space] ⇌ IMP [periplasm]

43. L-leucine transport via diffusion (extracellular to periplasm)
   L-Leucine [extracellular space] ⇌ L-Leucine [periplasm]
   Genes: WP_088819081.1

44. L-lactate transport via diffusion (extracellular to periplasm)
   L-Lactate [extracellular space] ⇌ L-Lactate [periplasm]

45. L-lysine transport via diffusion (extracellular to periplasm)
   L-Lysine [extracellular space] ⇌ L-Lysine [periplasm]
   Genes: WP_088819081.1

46. Methanol transport via diffusion (extracellular to periplasm)
   Methanol [extracellular space] ⇌ Methanol [periplasm]
   Genes: WP_088819081.1

47. Magnesium (Mg+2) transport via diffusion (extracellular to periplasm)
   Magnesium [extracellular space] ⇌ Magnesium [periplasm]
   Genes: WP_088819081.1

48. Manganese (Mn+2) transport via diffusion (extracellular to periplasm)
   Mn2+ [extracellular space] ⇌ Mn2+ [periplasm]
   Genes: WP_088819081.1

49. Molybdate transport via diffusion (extracellular to periplasm)
   Molybdate [extracellular space] ⇌ Molybdate [periplasm]
   Genes: WP_088819081.1

50. Sodium transport via diffusion (extracellular to periplasm)
   Sodium [extracellular space] ⇌ Sodium [periplasm]
   Genes: WP_088819081.1

51. Ammonia transport via diffusion (extracellular to periplasm)
   Ammonium [extracellular space] ⇌ Ammonium [periplasm]
   Genes: WP_088819081.1 (can also be spontaneous)

52. Nickel transport via diffusion (extracellular to periplasm)
   Nickel [extracellular space] ⇌ Nickel [periplasm]
   Genes: WP_088819081.1

53. Nitrite transport via diffusion (extracellular to periplasm)
   Nitrite [extracellular space] ⇌ Nitrite [periplasm]
   Genes: WP_088819081.1

54. Nitrate transport via diffusion (extracellular to periplasm)
   Nitrate [extracellular space] ⇌ Nitrate [periplasm]
   Genes: WP_088819081.1

55. Octanoate transport via diffusion (extracellular to periplasm)
   Octanoate (n-C8:0) [extracellular space] ⇌ Octanoate (n-C8:0) [periplasm]

56. Phosphate transport via diffusion (extracellular to periplasm)
   Phosphate [extracellular space] ⇌ Phosphate [periplasm]
   Genes: WP_088819081.1

57. Propanal transport via diffusion (extracellular to periplasm)
   Propanal [extracellular space] ⇌ Propanal [periplasm]

58. Propionate transport via diffusion
   Propionate (n-C3:0) [extracellular space] ⇌ Propionate (n-C3:0) [periplasm]
   Genes: WP_088819081.1

59. L-Prolinylglycine transport via diffusion (extracellular to periplasm)
   L-Prolinylglycine [extracellular space] ⇌ L-Prolinylglycine [periplasm]

60. Pyruvate transport via diffusion (extracellular to periplasm)
   Pyruvate [extracellular space] ⇌ Pyruvate [periplasm]
   Genes: WP_088819081.1

61. Ribose transport via diffusion (extracellular to periplasm)
   D-Ribose [extracellular space] ⇌ D-Ribose [periplasm]

62. Sulfate transport via diffusion (extracellular to periplasm)
   Sulfate [extracellular space] ⇌ Sulfate [periplasm]
   Genes: WP_088819081.1

63. Taurine transport via diffusion (extracellular to periplasm)
   Taurine [extracellular space] ⇌ Taurine [periplasm]
   Genes: WP_088819081.1

64. Thymidine transport via diffusion (extracellular to periplasm)
   Thymidine [extracellular space] ⇌ Thymidine [periplasm]

65. L-threonine transport via diffusion (extracellular to periplasm)
   L-Threonine [extracellular space] ⇌ L-Threonine [periplasm]

66. UMP transport via diffusion (extracellular to periplasm)
   UMP [extracellular space] ⇌ UMP [periplasm]

67. L-valine transport via diffusion (extracellular to periplasm)
   L-Valine [extracellular space] ⇌ L-Valine [periplasm]
   Genes: WP_088819081.1

68. XMP transport via diffusion (extracellular to periplasm)
   Xanthosine 5'-phosphate [extracellular space] ⇌ Xanthosine 5'-phosphate [periplasm]

69. Xanthosine transport via diffusion (extracellular to periplasm)
   Xanthosine [extracellular space] ⇌ Xanthosine [periplasm]

70. Zinc (Zn+2) transport via diffusion (extracellular to periplasm)
   Zinc [extracellular space] ⇌ Zinc [periplasm]
   Genes: WP_088819081.1